Organism: Aquabacterium lacunae. Proteins placed by automatic annotation (unreviewed entries).

Sub-pathway: malonyl-CoA from acetyl-CoA
Step 1 of 1: biotin carboxylase (EC 6.3.4.14). Genes: accC (EYS42_03690, A0A4Q9H2R6)
  N(6)-biotinyl-L-lysyl-[protein] + hydrogencarbonate + ATP = N(6)-carboxybiotinyl-L-lysyl-[protein] + ADP + phosphate + H(+) [RHEA:13501]
Step 1 of 1: acetyl-CoA carboxytransferase (EC 2.1.3.15). Genes: accA (EYS42_13985, A0A4Q9GZN0), accD (EYS42_06780, A0A4Q9H0P8)
  N(6)-carboxybiotinyl-L-lysyl-[protein] + acetyl-CoA = N(6)-biotinyl-L-lysyl-[protein] + malonyl-CoA [RHEA:54728]

Not placed at a step:
Other members. Genes: EYS42_13315 (A0A4Q9H0H6)

Pathway: malonyl-CoA biosynthesis (lipid metabolism) in Aquabacterium lacunae.
